Riboflavin biosynthesis in Streptomyces glaucescens

Class: Cofactor biosynthesis. Proteins placed by automatic annotation (unreviewed entries).

Sub-pathway: 2-hydroxy-3-oxobutyl phosphate from D-ribulose 5-phosphate
Step 1 of 1: 3,4-dihydroxy-2-butanone-4-phosphate synthase (EC 4.1.99.12); GTP cyclohydrolase II (EC 3.5.4.25). Genes: ribBA (SGLAU_05805, A0A089X7U9)
  D-ribulose 5-phosphate = (2S)-2-hydroxy-3-oxobutyl phosphate + formate + H(+) [RHEA:18457]
  GTP + 4 H2O = 2,5-diamino-6-hydroxy-4-(5-phosphoribosylamino)-pyrimidine + formate + 2 phosphate + 3 H(+) [RHEA:23704]

Sub-pathway: 5-amino-6-(D-ribitylamino)uracil from GTP
Step 1 of 4: GTP cyclohydrolase II (EC 3.5.4.25). Genes: ribA (SGLAU_27885, A0A089XE20)
  GTP + 4 H2O = 2,5-diamino-6-hydroxy-4-(5-phosphoribosylamino)-pyrimidine + formate + 2 phosphate + 3 H(+) [RHEA:23704]
Step 2 of 4: diaminohydroxyphosphoribosylaminopyrimidine deaminase (EC 3.5.4.26); 5-amino-6-(5-phosphoribosylamino)uracil reductase (EC 1.1.1.193). Genes: SGLAU_16180 (A0A089XDG2)
  2,5-diamino-6-hydroxy-4-(5-phosphoribosylamino)-pyrimidine + H2O + H(+) = 5-amino-6-(5-phospho-D-ribosylamino)uracil + NH4(+) [RHEA:21868]
  5-amino-6-(5-phospho-D-ribitylamino)uracil + NADP(+) = 5-amino-6-(5-phospho-D-ribosylamino)uracil + NADPH + H(+) [RHEA:17845]

Sub-pathway: riboflavin from 2-hydroxy-3-oxobutyl phosphate and 5-amino-6-(D-ribitylamino)uracil
Step 1 of 2: 6,7-dimethyl-8-ribityllumazine synthase (EC 2.5.1.78). Genes: ribH (SGLAU_05800, A0A089X266)
  (2S)-2-hydroxy-3-oxobutyl phosphate + 5-amino-6-(D-ribitylamino)uracil = 6,7-dimethyl-8-(1-D-ribityl)lumazine + phosphate + 2 H2O + H(+) [RHEA:26152]
